Path2Models BMID000000141455: Ubiquinone and other terpenoid-quinone biosynthesis
Organism: Apis mellifera
18 reactions and 9 genes.
The model assigns no subsystems; reactions are grouped by the KEGG pathway of their KEGG reaction, so a group may be only a fragment of its pathway. Arrows are two-way because the pipeline did not curate directions.

reaction | equation | compartment | EC | gene rule | PMID
S-adenosyl-L-methionine:3-Polyprenyl-4,5-dihydroxylate 5-O-methyltransferase | S-adenosyl-L-homocysteine + 3-Polyprenyl-4-hydroxy-5-methoxybenzoate <=> S-adenosyl-L-methionine + 3-Polyprenyl-4,5-dihydroxybenzoate | intracellular | 2.1.1.114 | Coq3 | -
S-adenosyl-L-methionine:3-hexaprenyl-4,5-dihydroxylate O-methyltransferase | H(+) + S-adenosyl-L-homocysteine + 3-all-trans-hexaprenyl-4-hydroxy-5-methoxybenzoate <=> S-adenosyl-L-methionine + 3-all-trans-hexaprenyl-4,5-dihydroxybenzoate | intracellular | 2.1.1.114 | Coq3 | -
R08774 | S-adenosyl-L-homocysteine + 2-Polyprenyl-3-methyl-6-methoxy-1,4-benzoquinone <=> S-adenosyl-L-methionine + 2-Polyprenyl-6-methoxy-1,4-benzoquinone | intracellular | 2.1.1.201 | Coq5 | -
R08773 | H2O + 2-Polyprenyl-6-methoxy-1,4-benzoquinone <=> dioxygen + 2-Polyprenyl-6-methoxyphenol | intracellular | 1.14.13.- | Coq6 | -
4-Hydroxyphenylpyruvate:oxygen oxidoreductase (hydroxylating,decarboxylating) | CO(2) + homogentisate <=> 3-(4-hydroxyphenyl)pyruvate + dioxygen | intracellular | 1.13.11.27 | LOC725400 | -
L-tyrosine:2-oxoglutarate aminotransferase | 2-oxoglutarate + L-tyrosine zwitterion <=> 3-(4-hydroxyphenyl)pyruvate + L-glutamate | intracellular | 2.6.1.1, 2.6.1.5, 2.6.1.57, 2.6.1.9 | Tat or Got2 | -
R04982 | H2O + 2-hexaprenyl-6-methoxy-1,4-benzoquinone <=> dioxygen + 2-hexaprenyl-6-methoxyphenol | intracellular | 1.14.13.- | Coq6 | -
R08775 | H2O + NADP(+) + 2-Polyprenyl-3-methyl-5-hydroxy-6-methoxy-1,4-benzoquinone <=> H(+) + dioxygen + NADPH + 2-Polyprenyl-3-methyl-6-methoxy-1,4-benzoquinone | intracellular | 1.14.13.- | Coq7 | -
R04984 | H(+) + H2O + NADP(+) + 2-Hexaprenyl-3-methyl-5-hydroxy-6-methoxy-1,4-benzoquinone <=> H(+) + dioxygen + NADPH + 2-Hexaprenyl-3-methyl-6-methoxy-1,4-benzoquinone | intracellular | 1.14.13.- | Coq7 | -
R04983 | H(+) + S-adenosyl-L-homocysteine + 2-Hexaprenyl-3-methyl-6-methoxy-1,4-benzoquinone <=> S-adenosyl-L-methionine + 2-hexaprenyl-6-methoxy-1,4-benzoquinone | intracellular | 2.1.1.201 | Coq5 | -
R08781 | S-adenosyl-L-homocysteine + Ubiquinone <=> S-adenosyl-L-methionine + 2-Polyprenyl-3-methyl-5-hydroxy-6-methoxy-1,4-benzoquinone | intracellular | 2.1.1.114, 2.1.1.64 | Coq3 | -
S-adenosyl-L-methionine:2-hexaprenyl-3-methyl-5-hydroxy-6-methoxy-1,4-benzoquinone 3-O-methyltransferase | Ubiquinone-6 + S-adenosyl-L-homocysteine <=> S-adenosyl-L-methionine + 2-Hexaprenyl-3-methyl-5-hydroxy-6-methoxy-1,4-benzoquinone | intracellular | 2.1.1.114 | Coq3 | -
S-adenosyl-L-methionine:2-nonaprenyl-3-methyl-5-hydroxy-6-methoxy-1,4-benzoquinone 3-O-methyltransferase | H(+) + S-adenosyl-L-homocysteine + Ubiquinone-9 <=> S-adenosyl-L-methionine + 3-demethylubiquinone-9 | intracellular | 2.1.1.64 | Coq3 | -
peptidyl-glutamate 4-carboxylase (2-methyl-3-phytyl-1,4-naphthoquinone-epoxidizing) | H2O + 2,3-epoxyphylloquinone + Gla protein <=> CO(2) + phyllohydroquinone + dioxygen + Gla protein precursor | intracellular | 4.1.1.90 | LOC551869 | -
peptidyl-glutamate 4-carboxylase (menaquinone-epoxidizing) | H2O + Gla protein + 2,3-Epoxymenaquinone <=> CO(2) + dioxygen + Menaquinol + Gla protein precursor | intracellular | 4.1.1.90 | LOC551869 | -
Polyisopentenylpyrolinate:4-hydroxybenzoate nonaprenyltransferase | H(+) + diphosphate(3-) + 4-Hydroxy-3-polyprenylbenzoate <=> 4-hydroxybenzoate + all-trans-Polyprenyl diphosphate | intracellular | 2.5.1.-, 2.5.1.39 | Coq2 | -
R05616 | all-trans-Hexaprenyl diphosphate + 4-hydroxybenzoate <=> diphosphate(3-) + 3-hexaprenyl-4-hydroxybenzoate | intracellular | 2.5.1.-, 2.5.1.39 | Coq2 | -
solanesyl-diphosphate:4-hydroxybenzoate nonaprenyltransferase | H(+) + diphosphate(3-) + nonaprenyl-4-hydroxybenzoate <=> 4-hydroxybenzoate + Solanesyl diphosphate | intracellular | 2.5.1.39 | Coq2 | -